MapMan bin: Lipid metabolism > phytosterol biosynthesis
Species: Magnolia biondii
Database: MapMan bin assignment (PLAZA 5.0)
Identifier: 5.5
Parent bin: Lipid metabolism
Child terms with annotated genes: Lipid metabolism > phytosterol biosynthesis > plant sterol pathway (10); Lipid metabolism > phytosterol biosynthesis > phytosterol C4-demethylation complex (11); Lipid metabolism > phytosterol biosynthesis > phytosterol glycosylation (2); Lipid metabolism > phytosterol biosynthesis > phytosterol esterification (5); Lipid metabolism > phytosterol biosynthesis > phytosterol homeostasis (1)

Lipid metabolism > phytosterol biosynthesis > plant sterol pathway (10):
MBI05_g03214_MAGBIO, MBI10_g02219_MAGBIO, MBI07_g13941_MAGBIO, MBI03_g24012_MAGBIO, MBI13_g01741_MAGBIO, MBI16_g39633_MAGBIO, MBI07_g42009_MAGBIO, MBI09_g03807_MAGBIO, MBI16_g42520_MAGBIO, MBI17_g11100_MAGBIO

Lipid metabolism > phytosterol biosynthesis > phytosterol C4-demethylation complex (11):
- MBI05_g07870_MAGBIO
- MBI05_g35180_MAGBIO
- MBI11_g05459_MAGBIO
- MBI11_g44722_MAGBIO
- MBI12_g10761_MAGBIO
- MBI13_g13883_MAGBIO
- MBI13_g27165_MAGBIO
- MBI14_g43664_MAGBIO
- MBI16_g24165_MAGBIO
- MBI16_g31814_MAGBIO
- MBI19_g44427_MAGBIO

Lipid metabolism > phytosterol biosynthesis > phytosterol glycosylation (2):
MBI10_g09192_MAGBIO, MBI09_g38855_MAGBIO

Lipid metabolism > phytosterol biosynthesis > phytosterol esterification (5):
- MBI16_g31722_MAGBIO
- MBI07_g18994_MAGBIO
- MBI16_g41932_MAGBIO
- MBI16_g31723_MAGBIO
- MBI16_g41933_MAGBIO

Lipid metabolism > phytosterol biosynthesis > phytosterol homeostasis (1):
MBI01_g44452_MAGBIO
